Pathway: Glycosaminoglycan degradation - Brassica napus (rape)
KEGG pathway bna00531
Organism: Brassica napus (rape) (Eukaryotes > Plants > Eudicots > Mustard family)
Genes are placed on KEGG's reference pathway by orthology. The organism may not use every step.
Class: Metabolism > Glycan biosynthesis and metabolism

Keratan sulfate degradation (module M00079, partly present):
Step 1: Keratan sulfate => (Gal)2 (GlcNAc)2 (S)3. Reaction R07805. No gene is listed for this step.
Step 2: (Gal)2 (GlcNAc)2 (S)3 => (Gal)2 (GlcNAc)2 (S)2. Reaction R07806. No gene is listed for this step.
Step 3: (Gal)2 (GlcNAc)2 (S)2 => (Gal)1 (GlcNAc)2 (S)2. G01977 + H2O <=> G13073 + D-Galactose (R07807, EC 3.2.1.23). Catalysed by beta-galactosidase: 106353620, 106405405, 106418278.
Step 4: (Gal)1 (GlcNAc)2 (S)2 => (Gal)1 (GlcNAc)2 (S)1. Reaction R07808. No gene is listed for this step.
Step 5: (Gal)1 (GlcNAc)2 (S)1 => (Gal)1 (GlcNAc)1 (S)1. G13074 + H2O <=> G01391 + N-Acetyl-D-glucosamine (R07809, EC 3.2.1.52). Catalysed by hexosaminidase: 106367520, 106420150, 106426280, 106445346, 111197814.
* Alternative to steps 4-5: (Gal)1 (GlcNAc)2 (S)2 => (Gal)1 (GlcNAc)1 (S)1. G13073 + H2O <=> G01391 + N-Acetyl-D-glucosamine 6-sulfate (R07810, EC 3.2.1.52). Catalysed by hexosaminidase: 106367520, 106420150, 106426280, 106445346, 111197814.

Further reactions:
* Heparan sulfate <=> (GlcA)2 (GlcN)1 (GlcNAc)1 (LIdoA)1 (S)4. Heparan sulfate + H2O <=> Heparan sulfate + G13034 (R07811, EC 3.2.1.166). Catalysed by heparanase: 106419402, 106449539.
* (GlcA)2 (GlcN)1 (GlcNAc)1 (S)2 => (GlcA)2 (GlcNAc)2 (S)2. Acetyl-CoA + G13037 <=> CoA + G13038 (R07815, EC 2.3.1.78). Catalysed by heparan-alpha-glucosaminide N-acetyltransferase: 106352274, 106382565, 106382567, 106409170, 111207568, 111212393.
* (GlcA)2 (GlcNAc)2 (S)2 => (GlcA)2 (GlcNAc)1 (S)2. G13038 + H2O <=> G13039 + N-Acetyl-D-glucosamine (R07816, EC 3.2.1.50). Catalysed by alpha-N-acetylglucosaminidase: 106392088.
